Tyrosine metabolism in Polynucleobacter cosmopolitanus MWH MoIso2
Subsystem of EMBL GEMs Polynucleobacter cosmopolitanus MWH MoIso2, a genome-scale metabolic model of Polynucleobacter cosmopolitanus MWH MoIso2. It holds 3 reactions and 2 genes.
The model file names no subsystems; reactions are grouped by the subsystem or pathway that their identifiers have in BiGG, VMH, KEGG or MetaCyc, so a group may be only a fragment of its pathway.

1. 5 carboxymethyl 2 hydroxymuconate delta isomerase, EC 5.3.3.10
   5-Carboxymethyl-2-hydroxymuconate -> 5-Carboxy-2-oxohept-3-enedioate  (cytosol)

2. 2-hydroxyhepta-2,4-diene-1,7-dioate isomerase
   2-Hydroxyhepta-2-4-dienedioate <-> 2-Oxohept-3-ene-1,7-dioate  (cytosol)
   Genes: WP_089515456.1

3. 2-oxo-hept-3-ene-1,7-dioate hydratase, EC 4.2.1.-
   H2O + 2-Oxohept-3-ene-1,7-dioate -> 2,4-Dihydroxyhept-2-enedioate  (cytosol)
   Genes: WP_089515100.1